# Cell cycle organisation > mitosis and meiosis > chromatin condensation > condensin I complex > component CAP-D2A

Organism: Cucumis sativus L.
Source: MapMan bin assignment (PLAZA 5.0)

Genes assigned to this bin (1):
- CsaV3_3G040360

Identifier: 13.3.1.2.1
Parent bin: Cell cycle organisation > mitosis and meiosis > chromatin condensation > condensin I complex
